A KEGG organism pathway
Organism: Mangrovimonas sp. YM274 (Prokaryotes > Bacteria > Bacteroidota > Mangrovimonas)
Derived from the reference map by orthology, which does not show that the pathway is active here.

## Interactions and regulation (reference wiring, genes placed by orthology)
* Key: -> activation, -| inhibition, => induced expression, =| repressed expression, --- binding, -+- dissociation, ..> indirect effect, -/- lost interaction, ... state change.
* RBH95_03595 [penP] -| beta-Lactam antibiotics
* beta-Lactam antibiotics -| RBH95_00540 [mrcA]/RBH95_05205 [mrcA]; mrdA; RBH95_15185 [ftsI]; the complex of RBH95_07960 [acrA]/RBH95_16215 [acrA]/RBH95_16435 [acrA] + RBH95_03380 [tolC]/RBH95_07950 [oprM]
* beta-Lactam antibiotics -> RBH95_12285 [blaR1]/RBH95_06055 [blaR1]/RBH95_15650 [blaR1]
* RBH95_12285 [blaR1]/RBH95_06055 [blaR1]/RBH95_15650 [blaR1] -| RBH95_06050 [blaI]/RBH95_12280 [blaI]/RBH95_15645 [blaI]
* RBH95_06050 [blaI]/RBH95_12280 [blaI]/RBH95_15645 [blaI] =| RBH95_03595 [penP]

## Genes
* RBH95_12285: M56 family metallopeptidase [K02172]
* RBH95_06055: M56/M15 family metallopeptidase [K02172]
* RBH95_15650: M56 family metallopeptidase [K02172]
* RBH95_06050: BlaI/MecI/CopY family transcriptional regulator [K02171]
* RBH95_12280: BlaI/MecI/CopY family transcriptional regulator [K02171]
* RBH95_15645: BlaI/MecI/CopY family transcriptional regulator [K02171]
* RBH95_03595: serine hydrolase [K17836; EC 3.5.2.6]
* RBH95_07960: efflux RND transporter periplasmic adaptor subunit [K03585]
* RBH95_16215: efflux RND transporter periplasmic adaptor subunit [K03585]
* RBH95_16435: efflux RND transporter periplasmic adaptor subunit [K03585]
* RBH95_07950: TolC family protein [K18139]
* RBH95_03380: TolC family protein [K12340]
* RBH95_00540: transglycosylase domain-containing protein [K05366; EC 2.4.99.28, 3.4.16.4]
* RBH95_05205: transglycosylase domain-containing protein [K05366; EC 2.4.99.28, 3.4.16.4]
* mrdA (RBH95_14365): penicillin-binding protein 2 [K05515; EC 3.4.16.4]
* RBH95_15185: penicillin-binding protein [K03587; EC 3.4.16.4]

The pathway described above: beta-Lactam resistance - Mangrovimonas sp. YM274
KEGG pathway mang01501
Class: Human Diseases > Drug resistance: antimicrobial

## Modules complete in this genome
* beta-Lactam resistance, Bla system (M00627)
